# vasopressin signaling pathway via receptor type 2

Organism: Rattus rattus
Source: Rat Genome Database Pathway Ontology annotations
Evidence codes: ISO sequence orthology

Vasopressin signaling via receptor type 2 plays a central role in water homeostasis by regulating the translocation of Aqp2 channel. The receptor couples to Gs alpha subunit leading to activation of adenylyl cyclase, production of cyclic AMP and triggering of protein kinase A (PKA) signaling pathway. PKA regulates both the translocation and the expression of the channel.

Genes annotated directly (12):
- Rab11fip2 (RAB11 family interacting protein 2): ISO PMID:18431594
- Gnas (GNAS complex locus): ISO from SMPDB; ISO PMID:14624682; ISO PMID:15579502
- Aqp2 (aquaporin 2): ISO PMID:15037626; ISO PMID:18431594
- Sipa1 (signal-induced proliferation-associated 1): ISO PMID:18431594
- Vamp2 (vesicle associated membrane protein 2): ISO PMID:18431594
- Myo5b (myosin VB): ISO PMID:18431594
- Pde4d (phosphodiesterase 4D): ISO PMID:18431594
- Avpr2 (arginine vasopressin receptor 2): ISO from SMPDB; ISO PMID:14624682; ISO PMID:18431594
- Snap23 (synaptosome associated protein 23): ISO PMID:18431594
- Rab11a (RAB11A, member RAS oncogene family): ISO PMID:18431594
- Avp (arginine vasopressin): ISO PMID:14624682; ISO PMID:18431594
- Adcy6 (adenylate cyclase 6): ISO PMID:15579502; ISO PMID:18431594

Genes annotated directly: ISO from SMPDB (5):
- Adcy2 (adenylate cyclase 2)
- Fshr (follicle stimulating hormone receptor)
- Gnb1 (G protein subunit beta 1)
- Gng12 (G protein subunit gamma 12)
- Prkacb (protein kinase cAMP-activated catalytic subunit beta)

Identifier: PW:0000713
Parent terms: is a vasopressin signaling pathway
